Organism: Oryza brachyantha
Source: MapMan bin assignment (PLAZA 5.0)

Biosynthesis (12):
- LOC102704251 (probable cytokinin riboside 5'-monophosphate phosphoribohydrolase LOGL8)
- LOC102710782 (probable cytokinin riboside 5'-monophosphate phosphoribohydrolase LOGL6)
- LOC102713433 (probable cytokinin riboside 5'-monophosphate phosphoribohydrolase LOGL1)
- LOC102714447 (probable cytokinin riboside 5'-monophosphate phosphoribohydrolase LOGL5)
- LOC102718703 (cytokinin riboside 5'-monophosphate phosphoribohydrolase LOG)
- LOC102718801 (probable cytokinin riboside 5'-monophosphate phosphoribohydrolase LOGL2)
- LOC102721628 (probable cytokinin riboside 5'-monophosphate phosphoribohydrolase LOG4)
- LOC102722293 (adenylate isopentenyltransferase 5, chloroplastic-like)
- LOC102722333 (probable cytokinin riboside 5'-monophosphate phosphoribohydrolase LOGL10)
- OB03G10750
- OB05G31830
- OB09G25240

Perception and signal transduction (27):
LOC102706310, OB03G19140, LOC102714567, LOC102700121, LOC102709125, OB02G28220, LOC102700849, LOC102714824, OB05G30760, LOC102719698, LOC102699291, LOC102715448, OB06G14940, LOC102722403, LOC102709136, LOC102715479, LOC102712717, LOC102711322, OB04G20920, OB02G32320, LOC102716538, LOC102700576, OB03G39050, LOC102714513, OB0072G10020,
OB07G19080, LOC102705841

Conjugation and degradation (12):
- LOC102700050 (cis-zeatin O-glucosyltransferase 1-like)
- LOC102702986 (cytokinin dehydrogenase 4)
- LOC102707095 (cytokinin dehydrogenase 6-like)
- LOC102717424 (cis-zeatin O-glucosyltransferase 1-like)
- OB01G15630
- OB01G16280
- OB01G41660
- OB02G18000
- OB05G22230
- OB06G26640
- OB08G24520
- OB10G20780

MapMan bin: Phytohormone action > cytokinin
Identifier: 11.4
Parent bin: Phytohormone action
Child terms with annotated genes: Phytohormone action > cytokinin > biosynthesis (12); Phytohormone action > cytokinin > perception and signal transduction (27); Phytohormone action > cytokinin > conjugation and degradation (12)
